Organism: Rattus norvegicus

Inferred computationally, by protein orthology, from the curated human pathway; names of forms and residue numbers follow that pathway's proteins.

Steps (the source gives no order):

Step 1: FKBP1A binds tacrolimus
Inputs: FKBP1A + FK506
Outputs: FKBP1A:tacrolimus
Compartment: cytosol
Where:
  FK506 = tacrolimus [Guide to Pharmacology:6784]
  FKBP1A:tacrolimus = complex of FKBP1A, FK506
Evidence (PubMed): 2445721, 30294901, 1715244

Step 2: Calcineurin binds NFATC1,2,3
Inputs: 4 Ca2+ + p-NFATC1,2,3 + CALM1:4xCa2+ + Calcineurin (CaN)
Outputs: Calcineurin:p-NFATC1,2,3
Compartment: cytosol
Where:
  p-NFATC1,2,3 = any of phospho-Nfatc1 {O-phospho-L-serine at 175, O-phospho-L-serine at 176, O-phospho-L-serine at 178, O-phospho-L-serine at 179, O-phospho-L-serine at 181, O-phospho-L-serine at 233, O-phospho-L-serine at 237, O-phospho-L-serine at 241, O-phospho-L-serine at 278, O-phospho-L-serine at 286, O-phospho-L-serine at 290, O-phospho-L-serine at 257}, phospho-Nfatc3 {O-phospho-L-serine at 168, O-phospho-L-serine at 169, O-phospho-L-serine at 171, O-phospho-L-serine at 172, O-phospho-L-serine at 174, O-phospho-L-serine at 236, O-phospho-L-serine at 240, O-phospho-L-serine at 244, O-phospho-L-serine at 288, O-phospho-L-serine at 296, O-phospho-L-serine at 300, O-phospho-L-serine at 344, O-phospho-L-serine at 265}, phospho-Nfatc2 {O-phospho-L-serine at 171, O-phospho-L-serine at 172, O-phospho-L-serine at 174, O-phospho-L-serine at 175, O-phospho-L-serine at 177, O-phospho-L-serine at 213, O-phospho-L-serine at 217, O-phospho-L-serine at 221, O-phospho-L-serine at 268, O-phospho-L-serine at 274, O-phospho-L-serine at 276, O-phospho-L-serine at 280, O-phospho-L-serine at 326, O-phospho-L-serine at 243}
  CALM1:4xCa2+ = complex of 4 Ca2+, CALM1 (Calm3)
  Calcineurin (CaN) = complex of PPP3CA,B:Fe3+:Zn2+, Ppp3r1
  PPP3CA,B:Fe3+:Zn2+ = complex of Zn2+, PPP3CA,B, Fe3+
  PPP3CA,B = any of PPP3CB, Ppp3ca
  Calcineurin:p-NFATC1,2,3 = complex of Calcineurin:Calmodulin (CaN:CaM), p-NFATC1,2,3
  Calcineurin:Calmodulin (CaN:CaM) = complex of PPP3CA,B:Calmodulin, Calcineurin alpha regulatory subunit:Calcium
  PPP3CA,B:Calmodulin = complex of PPP3CA,B:Fe3+:Zn2+, CALM1:4xCa2+
  Calcineurin alpha regulatory subunit:Calcium = complex of 4 Ca2+, Ppp3r1
Evidence (PubMed): 8631904, 10860980, 8799126, 9727000, 8576111

Members (8): Calm3, Fkbp1a, Nfatc1, Nfatc2, Nfatc3, Ppp3ca, Ppp3cb, Ppp3r1

Pathway: Calcineurin activates NFAT
Reactome R-RNO-2025928

Parent pathway: Downstream signaling events of B Cell Receptor (BCR)

Evidence (PubMed): 16951543, 17572487